Organism: Amycolatopsis cihanbeyliensis. Proteins placed by automatic annotation (unreviewed entries).

Sub-pathway: D-glyceraldehyde 3-phosphate and glycerone phosphate from D-glucose
Step 2 of 4: glucose-6-phosphate isomerase (EC 5.3.1.9). Genes: pgi (FB471_6015, A0A542CSV9)
  alpha-D-glucose 6-phosphate = beta-D-fructose 6-phosphate [RHEA:11816]
Step 3 of 4: diphosphate--fructose-6-phosphate 1-phosphotransferase (EC 2.7.1.90). Genes: pfp (FB471_0881, A0A542DDR6)
  beta-D-fructose 6-phosphate + diphosphate = beta-D-fructose 1,6-bisphosphate + phosphate + H(+) [RHEA:13613]
Step 4 of 4: fructose-bisphosphate aldolase (EC 4.1.2.13). Genes: FB471_3365 (A0A542DKK9)
  beta-D-fructose 1,6-bisphosphate = D-glyceraldehyde 3-phosphate + dihydroxyacetone phosphate [RHEA:14729]

Sub-pathway: D-glyceraldehyde 3-phosphate from glycerone phosphate
Step 1 of 1: triose-phosphate isomerase (EC 5.3.1.1). Genes: tpiA (FB471_6023, A0A542CSR9)
  D-glyceraldehyde 3-phosphate = dihydroxyacetone phosphate [RHEA:18585]

Sub-pathway: pyruvate from D-glyceraldehyde 3-phosphate
Step 2 of 5: phosphoglycerate kinase (EC 2.7.2.3). Genes: pgk (FB471_6024, A0A542CSS0)
  (2R)-3-phosphoglycerate + ATP = (2R)-3-phospho-glyceroyl phosphate + ADP [RHEA:14801]
Step 3 of 5: phosphoglycerate mutase (2,3-diphosphoglycerate-dependent) (EC 5.4.2.11); phosphoglycerate mutase (2,3-diphosphoglycerate-independent) (EC 5.4.2.12). Genes: gpmA (FB471_3124, A0A542DJU2)
  (2R)-2-phosphoglycerate = (2R)-3-phosphoglycerate [RHEA:15901]
Step 4 of 5: phosphopyruvate hydratase (EC 4.2.1.11). Genes: eno (FB471_5255, A0A542DR29)
  (2R)-2-phosphoglycerate = phosphoenolpyruvate + H2O [RHEA:10164]
Step 5 of 5: pyruvate kinase (EC 2.7.1.40). Genes: FB471_0870 (A0A542DDQ5)
  pyruvate + ATP = phosphoenolpyruvate + ADP + H(+) [RHEA:18157]

Pathway: glycolysis (carbohydrate degradation) in Amycolatopsis cihanbeyliensis.
